Pathway: Protein export - Nocardiopsis gilva
KEGG pathway ngv03060
Organism: Nocardiopsis gilva (Prokaryotes > Bacteria > Actinomycetota > Nocardiopsis)
Projected from a reference pathway through KEGG orthologs, so not all of it need apply to this organism.
Class: Genetic Information Processing > Folding, sorting and degradation

Genes
* CDO52_25120: preprotein translocase subunit SecY [K03076]
* CDO52_25300: preprotein translocase subunit SecE [K03073]
* CDO52_18830: preprotein translocase subunit SecG [K03075]
* CDO52_06315: protein translocase subunit SecDF [K12257]
* yajC (CDO52_19260): preprotein translocase subunit YajC [K03210]
* CDO52_04180: insertase [K03217]
* CDO52_02070: membrane protein insertase YidC [K03217]
* CDO52_24085: preprotein translocase subunit SecA [K03070; EC 7.4.2.8]
* CDO52_26105: accessory Sec system translocase SecA2 [K03070; EC 7.4.2.8]
* CDO52_09490: accessory Sec system translocase SecA2 [K03070; EC 7.4.2.8]
* CDO52_08865: signal recognition particle protein [K03106; EC 3.6.5.4]
* ffs (CDO52_01635): signal recognition particle sRNA small type [K01983]
* CDO52_08840: signal recognition particle-docking protein FtsY [K03110]
* CDO52_13590: arsenic-transporting ATPase [K01551; EC 7.3.2.7, 7.3.-.-]
* CDO52_13755: Sec-independent protein translocase TatA [K03116]
* CDO52_06285: translocase [K03117]
* tatC (CDO52_13760): twin-arginine translocase subunit TatC [K03118]
* lepB (CDO52_22095): signal peptidase I [K03100; EC 3.4.21.89]
* lspA (CDO52_12145): signal peptidase II [K03101; EC 3.4.23.36]
